CTP biosynthesis via de novo pathway in Paenibacillus pini JCM 16418

Class: Pyrimidine metabolism. Proteins placed by automatic annotation (unreviewed entries).

Sub-pathway: UDP from UMP (UMPK route)
Step 1 of 1: UMP kinase (EC 2.7.4.22). Genes: pyrH (JCM16418_3875, W7YYM0)
  UMP + ATP = UDP + ADP [RHEA:24400]

Sub-pathway: CTP from UDP
Step 2 of 2: CTP synthase (glutamine hydrolyzing) (EC 6.3.4.2). Genes: pyrG (JCM16418_4669, W7YPN7)
  UTP + L-glutamine + ATP + H2O = CTP + L-glutamate + ADP + phosphate + 2 H(+) [RHEA:26426]
  L-glutamine + H2O = L-glutamate + NH4(+) [RHEA:15889]
  UTP + NH4(+) + ATP = CTP + ADP + phosphate + 2 H(+) [RHEA:16597]
